Lysine biosynthesis in Permianibacter aggregans HW001

Genome GCF_009756665.1 (Gammaproteobacteria); 10 of 12 orthologous groups present.

- MetL1, Aspartate kinase (COG0527; EC 2.7.2.4): E2H98_RS05050 (WP_133593041.1, 821 aa), E2H98_RS17820 (WP_133587056.1, 408 aa), E2H98_RS18275 (WP_133587165.1, 859 aa), E2H98_RS18640 (WP_133587295.1, 769 aa)
- Asd, Aspartate-semialdehyde dehydrogenase (COG0136; EC 1.2.1.11): E2H98_RS18285 (WP_133587169.1, 340 aa)
- DapA, 4-hydroxy-tetrahydrodipicolinate synthase (COG0329; EC 4.3.3.7): E2H98_RS16835 (WP_133592426.1, 299 aa), E2H98_RS18205 (WP_133587140.1, 292 aa)
- DapB, 4-hydroxy-tetrahydrodipicolinate reductase (COG0289; EC 1.17.1.8): E2H98_RS13630 (WP_133591742.1, 273 aa)
- DapD, Tetrahydrodipicolinate N-succinyltransferase (COG2171; EC 2.3.1.117): E2H98_RS03340 (WP_133587791.1, 275 aa)
- AbgB, N-acetyldiaminopimelate deacetylase (COG1473; EC 3.5.1.47): E2H98_RS04620 (WP_133591495.1, 426 aa)
- DapF, Diaminopimelate epimerase (COG0253; EC 5.1.1.7): E2H98_RS09990 (WP_133591883.1, 276 aa)
- LysA, Diaminopimelate decarboxylase (COG0019; EC 4.1.1.20): E2H98_RS02140 (WP_133592881.1, 398 aa), E2H98_RS05175 (WP_133590939.1, 416 aa), E2H98_RS18275 (WP_133587165.1, 859 aa), E2H98_RS18315 (WP_133587180.1, 390 aa)
- LysX, LysW-2-aminoadipate ligase (COG0189; EC 6.3.2.43): E2H98_RS03020 (WP_133587670.1, 297 aa), E2H98_RS03110 (WP_157591220.1, 380 aa), E2H98_RS09825 (WP_133591948.1, 335 aa), E2H98_RS10305 (WP_133589532.1, 311 aa), E2H98_RS10575 (WP_157591344.1, 352 aa), E2H98_RS12335 (WP_133589078.1, 301 aa)
- Saccharopine reductase, EC 1.5.1.10 (COG1748): E2H98_RS12625 (WP_133588960.1, 359 aa), E2H98_RS15330 (WP_133593551.1, 432 aa), E2H98_RS15810 (WP_157591415.1, 374 aa)
Not found in this genome: ARO8 (COG1167), Lys2b (COG3320)
